# One carbon pool by folate - Enterococcus devriesei
KEGG pathway ede00670
Organism: Enterococcus devriesei (Prokaryotes > Bacteria > Bacilli > Enterococcus)
The steps and any description are KEGG's general ones. This genome's genes are matched to them by orthology.
Only part of this genome's gene assignments is listed here.
Class: Metabolism > Metabolism of cofactors and vitamins

C1-unit interconversion, prokaryotes (module M00140, complete in this genome)
Step 1: Tetrahydrofolate <=> 5,10-Methylenetetrahydrofolate. 5,10-Methylenetetrahydrofolate + Glycine + H2O <=> Tetrahydrofolate + L-Serine (R00945, EC 2.1.2.1). Catalysed by glycine hydroxymethyltransferase: glyA (AAEO79_09655).
Step 2: 5,10-Methylenetetrahydrofolate <=> 5,10-Methenyltetrahydrofolate. 5,10-Methylenetetrahydrofolate + NADP+ <=> 5,10-Methenyltetrahydrofolate + NADPH (R01220, EC 1.5.1.5). Catalysed by methylenetetrahydrofolate dehydrogenase (NADP+) / methenyltetrahydrofolate cyclohydrolase: AAEO79_09145.
Step 3: 5,10-Methenyltetrahydrofolate <=> 10-Formyltetrahydrofolate. 5,10-Methenyltetrahydrofolate + H2O <=> 10-Formyltetrahydrofolate + H+ (R01655, EC 3.5.4.9). Catalysed by methylenetetrahydrofolate dehydrogenase (NADP+) / methenyltetrahydrofolate cyclohydrolase: AAEO79_09145.
Step 4: 10-Formyltetrahydrofolate <=> Tetrahydrofolate. Tetrahydrofolate + Formate + ATP <=> ADP + Orthophosphate + 10-Formyltetrahydrofolate (R00943, EC 6.3.4.3). Catalysed by formate--tetrahydrofolate ligase: AAEO79_06585.

Further reactions
- L-Methionine => S-Adenosyl-L-methionine. Orthophosphate + Diphosphate + S-Adenosyl-L-methionine <=> ATP + L-Methionine + H2O (R00177, EC 2.5.1.6). Catalysed by S-adenosylmethionine synthetase: metK (AAEO79_11445).
- 5,10-Methylenetetrahydrofolate <=> Dihydrofolate. dUMP + 5,10-Methylenetetrahydrofolate <=> Dihydrofolate + dTMP (R02101, EC 2.1.1.45). Catalysed by thymidylate synthase: thyA (AAEO79_14325).
- Dihydrofolate <=> Tetrahydrofolate. Tetrahydrofolate + NAD+ <=> Dihydrofolate + NADH + H+ (R00936, EC 1.5.1.3). Catalysed by dihydrofolate reductase: AAEO79_05320.
- Dihydrofolate <=> Tetrahydrofolate. Tetrahydrofolate + NADP+ <=> Dihydrofolate + NADPH + H+ (R00939, EC 1.5.1.3). Catalysed by dihydrofolate reductase: AAEO79_05320.
- Folinic acid => 5,10-Methenyltetrahydrofolate. ATP + Folinic acid + H+ <=> ADP + Orthophosphate + 5,10-Methenyltetrahydrofolate (R02301, EC 6.3.3.2). Catalysed by 5-formyltetrahydrofolate cyclo-ligase: AAEO79_08405.
- 5,10-Methenyltetrahydrofolate => Tetrahydrofolate. 5'-Phosphoribosylglycinamide + 5,10-Methenyltetrahydrofolate + H2O <=> 5'-Phosphoribosyl-N-formylglycinamide + Tetrahydrofolate (R04326, EC 2.1.2.2). Catalysed by phosphoribosylglycinamide formyltransferase 1: purN (AAEO79_07120).
- 10-Formyltetrahydrofolate <=> Tetrahydrofolate. 10-Formyltetrahydrofolate + 5'-Phosphoribosylglycinamide <=> Tetrahydrofolate + 5'-Phosphoribosyl-N-formylglycinamide (R04325, EC 2.1.2.2). Catalysed by phosphoribosylglycinamide formyltransferase 1: purN.
- 10-Formyltetrahydrofolate <=> Tetrahydrofolate. 10-Formyltetrahydrofolate + 1-(5'-Phosphoribosyl)-5-amino-4-imidazolecarboxamide <=> Tetrahydrofolate + 1-(5'-Phosphoribosyl)-5-formamido-4-imidazolecarboxamide (R04560, EC 2.1.2.3). Catalysed by phosphoribosylaminoimidazolecarboxamide formyltransferase / IMP cyclohydrolase: purH (AAEO79_07115).
- Folate => Tetrahydrofolate. Tetrahydrofolate + 2 NAD+ <=> Folate + 2 NADH + 2 H+ (R00937, EC 1.5.1.3). Catalysed by dihydrofolate reductase: AAEO79_05320.
- Folate => Tetrahydrofolate. Tetrahydrofolate + 2 NADP+ <=> Folate + 2 NADPH + 2 H+ (R00940, EC 1.5.1.3). Catalysed by dihydrofolate reductase: AAEO79_05320.
- Folate <=> Dihydrofolate. Dihydrofolate + NAD+ <=> Folate + NADH + H+ (R02235, EC 1.5.1.3). Catalysed by dihydrofolate reductase: AAEO79_05320.
- Folate <=> Dihydrofolate. Dihydrofolate + NADP+ <=> Folate + NADPH + H+ (R02236, EC 1.5.1.3). Catalysed by dihydrofolate reductase: AAEO79_05320.

Other genes on the map
- lpdA (AAEO79_00335): (GenBank) dihydrolipoyl dehydrogenase [K00382; EC 1.8.1.4]
- lpdA (AAEO79_07065): (GenBank) dihydrolipoyl dehydrogenase [K00382; EC 1.8.1.4]
- AAEO79_09620: glycine cleavage system protein H [K02437]

Modules complete in this genome
- C1-unit interconversion, prokaryotes (M00140)
